Organism: Beta vulgaris
Source: MapMan bin assignment (PLAZA 5.0)

Component RPSa (2):
EL10Ac7g16462, EL10Ac2g03794

Component RPS9 (2):
EL10Ac5g10978, EL10Ac6g13180

Component RPS10 (2):
EL10Ac3g05416, EL10Ac5g12827

Component RPS11 (2):
EL10Ac8g18807 EL10Ac2g04161

Component RPS12 (1):
EL10Ac9g22215

Component RPS13 (2):
EL10Ac2g03568 EL10Ac7g16850

Component RPS14 (1):
EL10Ac7g16888

Component RPS15 (1):
EL10Ac5g10453

Component RPS15a (3):
EL10Ac2g03439, EL10Ac7g15969, EL10Ac4g09396

Component RPS16 (3):
EL10Ac2g04259, EL10Ac3g06414, EL10Ac9g22589

Component RPS17 (2):
EL10Ac4g08700, EL10Ac7g16824

Component RPS2 (2):
EL10Ac8g19357, EL10Ac3g07075

Component RPS18 (2):
EL10Ac3g06427, EL10Ac1g00878

Component RPS19 (3):
EL10Ac1g00385, EL10Ac2g03121, EL10Ac5g11107

Component RPS20 (2):
EL10Ac3g05806, EL10Ac3g06560

Component RPS21 (1):
EL10Ac4g09720

Component RPS23 (1):
EL10Ac7g17352

Component RPS24 (2):
EL10Ac5g10555, EL10Ac9g20776

Component RPS25 (1):
EL10Ac9g21702

Component RPS26 (2):
EL10Ac7g17075, EL10Ac2g02624

Component RPS27 (2):
EL10Ac6g13890, EL10As2g23278

Component RPS27a (2):
EL10Ac4g08971, EL10Ac8g18643

Component RPS3 (1):
EL10Ac8g19114

Component RPS28 (2):
EL10Ac1g01782, EL10Ac3g06840

Component RPS29 (2):
EL10Ac5g10532, EL10Ac6g14358

Component RPS30 (2):
EL10Ac2g02745 EL10Ac3g07412

Associated component RACK1 (1):
EL10Ac5g11523

Component RPS3a (1):
EL10Ac4g09105

Component RPS4 (3):
EL10Ac5g12507, EL10Ac7g15902, EL10Ac8g19036

Component RPS5 (1):
EL10Ac3g05143

Component RPS6 (2):
EL10Ac1g01200 EL10Ac1g01164

Component RPS7 (1):
EL10Ac2g04562

Component RPS8 (2):
EL10Ac2g02945, EL10Ac4g07629

MapMan bin: Protein biosynthesis > ribosome biogenesis > small ribosomal subunit (SSU) > SSU proteome
Identifier: 17.1.3.1
Parent bin: Protein biosynthesis > ribosome biogenesis > small ribosomal subunit (SSU)
Child terms with annotated genes: Protein biosynthesis > ribosome biogenesis > small ribosomal subunit (SSU) > SSU proteome > component RPSa (2); Protein biosynthesis > ribosome biogenesis > small ribosomal subunit (SSU) > SSU proteome > component RPS9 (2); Protein biosynthesis > ribosome biogenesis > small ribosomal subunit (SSU) > SSU proteome > component RPS10 (2); Protein biosynthesis > ribosome biogenesis > small ribosomal subunit (SSU) > SSU proteome > component RPS11 (2); Protein biosynthesis > ribosome biogenesis > small ribosomal subunit (SSU) > SSU proteome > component RPS12 (1); Protein biosynthesis > ribosome biogenesis > small ribosomal subunit (SSU) > SSU proteome > component RPS13 (2); Protein biosynthesis > ribosome biogenesis > small ribosomal subunit (SSU) > SSU proteome > component RPS14 (1); Protein biosynthesis > ribosome biogenesis > small ribosomal subunit (SSU) > SSU proteome > component RPS15 (1); Protein biosynthesis > ribosome biogenesis > small ribosomal subunit (SSU) > SSU proteome > component RPS15a (3); Protein biosynthesis > ribosome biogenesis > small ribosomal subunit (SSU) > SSU proteome > component RPS16 (3); Protein biosynthesis > ribosome biogenesis > small ribosomal subunit (SSU) > SSU proteome > component RPS17 (2); Protein biosynthesis > ribosome biogenesis > small ribosomal subunit (SSU) > SSU proteome > component RPS2 (2); Protein biosynthesis > ribosome biogenesis > small ribosomal subunit (SSU) > SSU proteome > component RPS18 (2); Protein biosynthesis > ribosome biogenesis > small ribosomal subunit (SSU) > SSU proteome > component RPS19 (3); Protein biosynthesis > ribosome biogenesis > small ribosomal subunit (SSU) > SSU proteome > component RPS20 (2); Protein biosynthesis > ribosome biogenesis > small ribosomal subunit (SSU) > SSU proteome > component RPS21 (1); Protein biosynthesis > ribosome biogenesis > small ribosomal subunit (SSU) > SSU proteome > component RPS23 (1); Protein biosynthesis > ribosome biogenesis > small ribosomal subunit (SSU) > SSU proteome > component RPS24 (2); Protein biosynthesis > ribosome biogenesis > small ribosomal subunit (SSU) > SSU proteome > component RPS25 (1); Protein biosynthesis > ribosome biogenesis > small ribosomal subunit (SSU) > SSU proteome > component RPS26 (2); Protein biosynthesis > ribosome biogenesis > small ribosomal subunit (SSU) > SSU proteome > component RPS27 (2); Protein biosynthesis > ribosome biogenesis > small ribosomal subunit (SSU) > SSU proteome > component RPS27a (2); Protein biosynthesis > ribosome biogenesis > small ribosomal subunit (SSU) > SSU proteome > component RPS3 (1); Protein biosynthesis > ribosome biogenesis > small ribosomal subunit (SSU) > SSU proteome > component RPS28 (2); Protein biosynthesis > ribosome biogenesis > small ribosomal subunit (SSU) > SSU proteome > component RPS29 (2); Protein biosynthesis > ribosome biogenesis > small ribosomal subunit (SSU) > SSU proteome > component RPS30 (2); Protein biosynthesis > ribosome biogenesis > small ribosomal subunit (SSU) > SSU proteome > associated component RACK1 (1); Protein biosynthesis > ribosome biogenesis > small ribosomal subunit (SSU) > SSU proteome > component RPS3a (1); Protein biosynthesis > ribosome biogenesis > small ribosomal subunit (SSU) > SSU proteome > component RPS4 (3); Protein biosynthesis > ribosome biogenesis > small ribosomal subunit (SSU) > SSU proteome > component RPS5 (1); Protein biosynthesis > ribosome biogenesis > small ribosomal subunit (SSU) > SSU proteome > component RPS6 (2); Protein biosynthesis > ribosome biogenesis > small ribosomal subunit (SSU) > SSU proteome > component RPS7 (1); Protein biosynthesis > ribosome biogenesis > small ribosomal subunit (SSU) > SSU proteome > component RPS8 (2)
